AGORA2 Paraeggerthella hongkongensis RC2 2: Aminosugar metabolism
Organism: Paraeggerthella hongkongensis RC2 2
13 reactions and 12 genes.
Reactions are grouped by the subsystem they have in other AGORA2 strains.

- N-acetyl-D-mannosamine 6-phosphate(2-) <-> N-acetyl-D-glucosamine 6-phosphate(2-) in the cytoplasm. N-acetylmannosamine 6-phosphate epimerase (EC 5.1.3.9), encoded by C1879_RS07630.
- N-acetyl-D-glucosamine 6-phosphate(2-) + H2O -> Acetate + D-Glucosamine 6-phosphate in the cytoplasm. N-Acetylglucosamine-6-Phosphate Deacetylase (EC 3.5.1.25), encoded by C1879_RS07590.
- D-Glucosamine 6-phosphate + H2O -> D-Fructose 6-phosphate + Ammonium in the cytoplasm. Glucosamine-6-Phosphate Deaminase (EC 3.5.99.6), encoded by C1879_RS07585.
- D-Fructose 6-phosphate + L-glutamine -> D-Glucosamine 6-phosphate + L-glutamate in the cytoplasm. Glutamine-Fructose-6-Phosphate Transaminase (EC 2.6.1.16), encoded by C1879_RS11045.
- N-Acetyl-D-glucosamine 1-phosphate + H+ + UTP -> Diphosphate + UDP-N-acetyl-alpha-D-glucosamine(2-) in the cytoplasm. UDP-N-Acetylglucosamine Diphosphorylase (EC 2.7.7.23), encoded by C1879_RS08805 and C1879_RS08805.
- UDP-N-acetyl-alpha-D-glucosamine(2-) <-> UDP-N-acetyl-D-mannosamine in the cytoplasm. UDP-N-acetylglucosamine 2-epimerase (EC 5.1.3.14), encoded by C1879_RS10775.
- UDP-N-acetyl-D-mannosamine + Undecaprenyl diphospho N-acetyl-glucosamine <-> N-Acetyl-beta-D-mannosaminyl-1,4-N-acetyl-D- glucosaminyldiphosphoundecaprenol + H+ + UDP in the cytoplasm. beta-1,4-N-acetylmannosaminyltransferase (EC 2.4.1.187), no gene assigned.
- H2O + UDP-N-acetyl-alpha-D-glucosamine(2-) <-> N-acetyl-D-mannosamine + H+ + UDP in the cytoplasm. UDP-N-acetyl-D-glucosamine 2-epimerase (Hydrolysis) (EC 3.2.1.183, 5.1.3.14, 5.1.3.7), encoded by C1879_RS10775.
- N-acetyl-D-mannosamine + H2O + Phosphoenolpyruvate -> N-acetylneuraminate + phosphate in the cytoplasm. N-acetylneuraminate synthase (EC 2.5.1.56, 4.1.3.19), encoded by C1879_RS07140.
- N-acetylneuraminate + CTP -> CMP-N-acetyl-beta-neuraminate(2-) + Diphosphate in the cytoplasm. CMP Sialic Acid Synthase (EC 2.7.7.43), encoded by C1879_RS07145 or C1879_RS07125.
- UDP-N-acetyl-alpha-D-glucosamine(2-) <-> UDP-N-acetyl-D-galactosamine(2-) in the cytoplasm. UDP-N-Acetylglucosamine 4-Epimerase (EC 5.1.3.7), encoded by C1879_RS04915.
- Phosphoenolpyruvate + UDP-N-acetyl-alpha-D-glucosamine(2-) <-> phosphate + UDP-N-acetyl-3-O-(1-carboxyvinyl)-D-glucosamine in the cytoplasm. UDP-N-acetylglucosamine 1-carboxyvinyltransferase (EC 2.5.1.7), encoded by C1879_RS11475.
- UDP-D-galactose(2-) -> UDP-D-galacto-1,4-furanose in the cytoplasm. UDPgalactopyranose mutase (EC 5.4.99.9), encoded by C1879_RS06210.